Pathway: Cysteine and methionine metabolism - Oceanobacillus zhaokaii
KEGG pathway ocn00270
Organism: Oceanobacillus zhaokaii (Prokaryotes > Bacteria > Bacilli > Oceanobacillus)
Derived from the reference map by orthology, which does not show that the pathway is active here.
Class: Metabolism > Amino acid metabolism

Cysteine and methionine are sulfur-containing amino acids. Cysteine is synthesized from serine through different pathways in different organism groups. In bacteria and plants, cysteine is converted from serine (via acetylserine) by transfer of hydrogen sulfide. In animals, methionine-derived homocysteine is used as sulfur source and its condensation product with serine (cystathionine) is converted to cysteine. Cysteine is metabolized to pyruvate in multiple routes. Methionine is an essential amino acid, which animals cannot synthesize. In bacteria and plants, methionine is synthesized from aspartate. S-Adenosylmethionine (SAM), synthesized from methionine and ATP, is a methyl group donor in many important transfer reactions including DNA methylation for regulation of gene expression. SAM may also be used to regenerate methionine in the methionine salvage pathway.

## Cysteine biosynthesis, methionine => cysteine (module M00609, complete in this genome)
(1) L-Methionine => S-Adenosyl-L-methionine. Orthophosphate + Diphosphate + S-Adenosyl-L-methionine <=> ATP + L-Methionine + H2O (R00177, EC 2.5.1.6). Catalysed by S-adenosylmethionine synthetase: CUC15_13190.
(2) S-Adenosyl-L-methionine <=> S-Adenosyl-L-homocysteine (R10404, EC 2.1.1.-). Catalysed by putative AdoMet-dependent methyltransferase: CUC15_07015.
(3) S-Adenosyl-L-homocysteine => S-Ribosyl-L-homocysteine. S-Adenosyl-L-homocysteine + H2O <=> S-Ribosyl-L-homocysteine + Adenine (R00194, EC 3.2.2.9). Catalysed by adenosylhomocysteine nucleosidase: CUC15_11610.
(4) S-Ribosyl-L-homocysteine => L-Homocysteine. S-Ribosyl-L-homocysteine <=> (S)-4,5-Dihydroxypentane-2,3-dione + L-Homocysteine (R01291, EC 4.4.1.21). Catalysed by S-ribosylhomocysteine lyase: CUC15_06020, CUC15_06670.
(5) L-Homocysteine => L-Cystathionine. O-Acetyl-L-serine + L-Homocysteine <=> L-Cystathionine + Acetate (R10305, EC 2.5.1.134). Catalysed by cystathionine beta-synthase (O-acetyl-L-serine): CUC15_07020.
(6) L-Cystathionine <=> L-Cysteine. L-Cystathionine + H2O <=> L-Cysteine + Ammonia + 2-Oxobutanoate (R01001, EC 4.4.1.1). Catalysed by cystathionine gamma-lyase / homocysteine desulfhydrase: CUC15_07025.

## Cysteine biosynthesis, serine => cysteine (module M00021, complete in this genome)
(1) L-Serine <=> O-Acetyl-L-serine. L-Serine + Acetyl-CoA <=> O-Acetyl-L-serine + CoA (R00586, EC 2.3.1.30). Catalysed by serine O-acetyltransferase: cysE (CUC15_00550), CUC15_16685.
(2) O-Acetyl-L-serine + Hydrogen sulfide => L-Cysteine. O-Acetyl-L-serine + Hydrogen sulfide <=> L-Cysteine + Acetate (R00897, EC 2.5.1.47). Catalysed by cysteine synthase: cysK (CUC15_00410), cysK (CUC15_09865).

## Methionine biosynthesis, aspartate => homoserine => methionine (module M00017, partly present)
(1) L-Aspartate => 4-Phospho-L-aspartate. ATP + L-Aspartate <=> ADP + 4-Phospho-L-aspartate (R00480, EC 2.7.2.4). Catalysed by aspartate kinase: CUC15_09425, CUC15_11005.
(2) 4-Phospho-L-aspartate => L-Aspartate 4-semialdehyde. L-Aspartate 4-semialdehyde + Orthophosphate + NADP+ <=> 4-Phospho-L-aspartate + NADPH + H+ (R02291, EC 1.2.1.11). Catalysed by aspartate-semialdehyde dehydrogenase: asd (CUC15_09420).
(3) L-Aspartate 4-semialdehyde <=> L-Homoserine. L-Homoserine + NAD+ <=> L-Aspartate 4-semialdehyde + NADH + H+ (R01773, EC 1.1.1.3). Catalysed by homoserine dehydrogenase: CUC15_02310. Alternatively: L-Homoserine + NADP+ <=> L-Aspartate 4-semialdehyde + NADPH + H+ (R01775, EC 1.1.1.3). Catalysed by homoserine dehydrogenase: CUC15_02310.
(4) L-Homoserine <=> O-Succinyl-L-homoserine. Succinyl-CoA + L-Homoserine <=> CoA + O-Succinyl-L-homoserine (R01777, EC 2.3.1.46). Catalysed by homoserine O-succinyltransferase/O-acetyltransferase: CUC15_19060.
(5) O-Succinyl-L-homoserine => L-Cystathionine. O-Succinyl-L-homoserine + L-Cysteine <=> L-Cystathionine + Succinate (R03260, EC 2.5.1.48). Catalysed by cystathionine gamma-synthase: CUC15_08280.
(6) From the product of step 3: L-Homoserine => O-Phospho-L-homoserine. ATP + L-Homoserine <=> ADP + O-Phospho-L-homoserine (R01771, EC 2.7.1.39). Catalysed by homoserine kinase: CUC15_02300.
(7) O-Phospho-L-homoserine => L-Cystathionine. Reaction R13363. No gene is listed for this step.
(8) L-Cystathionine => L-Homocysteine. L-Cystathionine + H2O <=> L-Homocysteine + Ammonia + Pyruvate (R01286, EC 4.4.1.13). Catalysed by cysteine-S-conjugate beta-lyase: CUC15_08275; cysteine-S-conjugate beta-lyase: CUC15_13315.
(9) L-Homocysteine => L-Methionine. Reaction R00946 or R04405. No gene is listed for this step.

## Further reactions
  S-Adenosyl-L-methionine => S-Adenosylmethioninamine. S-Adenosyl-L-methionine + H+ <=> S-Adenosylmethioninamine + CO2 (R00178, EC 4.1.1.50). Catalysed by S-adenosylmethionine decarboxylase: CUC15_05135.
  S-Adenosylmethioninamine => 5'-Methylthioadenosine. S-Adenosylmethioninamine + Putrescine <=> 5'-Methylthioadenosine + Spermidine (R01920, EC 2.5.1.16). Catalysed by spermidine synthase: CUC15_12530.
  5'-Methylthioadenosine => 5-Methylthio-D-ribose. 5'-Methylthioadenosine + H2O <=> Adenine + 5-Methylthio-D-ribose (R01401, EC 3.2.2.9). Catalysed by adenosylhomocysteine nucleosidase: CUC15_11610.
  5'-Methylthioadenosine => S-Methyl-5-thio-D-ribose 1-phosphate. 5'-Methylthioadenosine + Orthophosphate <=> Adenine + S-Methyl-5-thio-D-ribose 1-phosphate (R01402, EC 2.4.2.28). Catalysed by purine-nucleoside/S-methyl-5'-thioadenosine phosphorylase / adenosine deaminase: CUC15_08775.
  4-Methylthio-2-oxobutanoic acid <=> L-Methionine. L-Glutamine + 4-Methylthio-2-oxobutanoic acid <=> 2-Oxoglutaramate + L-Methionine (R12507, EC 2.6.1.117). Catalysed by L-glutamine---4-(methylsulfanyl)-2-oxobutanoate aminotransferase: CUC15_16070.
  Methanethiol => L-Methionine. O-Acetyl-L-homoserine + Methanethiol <=> L-Methionine + Acetate (R00651, EC 2.5.1.49). Catalysed by O-acetylhomoserine (thiol)-lyase: CUC15_14955, CUC15_17915.
  L-Homoserine => O-Acetyl-L-homoserine. Acetyl-CoA + L-Homoserine <=> CoA + O-Acetyl-L-homoserine (R01776, EC 2.3.1.31). Catalysed by homoserine O-succinyltransferase/O-acetyltransferase: CUC15_19060.
  O-Acetyl-L-homoserine => L-Homocysteine. O-Acetyl-L-homoserine + Hydrogen sulfide <=> L-Homocysteine + Acetate (R01287, EC 2.5.1.49). Catalysed by O-acetylhomoserine (thiol)-lyase: CUC15_14955, CUC15_17915.
  O-Acetyl-L-homoserine => L-Homocysteine. O-Acetyl-L-homoserine + Thiosulfate + Thioredoxin + H+ <=> L-Homocysteine + Sulfite + Thioredoxin disulfide + Acetate (R02026). Catalysed by cystathionine gamma-synthase: CUC15_08280; O-acetylhomoserine (thiol)-lyase: CUC15_14955, CUC15_17915.
  O-Acetyl-L-homoserine => L-Cystathionine. O-Acetyl-L-homoserine + L-Cysteine <=> L-Cystathionine + Acetate (R03217, EC 2.5.1.48). Catalysed by cystathionine gamma-synthase: CUC15_08280.
  O-Succinyl-L-homoserine => 2-Oxobutanoate. O-Succinyl-L-homoserine + H2O <=> 2-Oxobutanoate + Succinate + Ammonia (R00999, EC 2.5.1.48). Catalysed by cystathionine gamma-synthase: CUC15_08280.
  2-Oxobutanoate <=> (S)-2-Aminobutanoate. (S)-2-Aminobutanoate + 2-Oxoglutarate <=> 2-Oxobutanoate + L-Glutamate (R10991, EC 2.6.1.42). Catalysed by branched-chain amino acid aminotransferase: CUC15_14915.
  O-Succinyl-L-homoserine => L-Homocysteine. O-Succinyl-L-homoserine + Hydrogen sulfide <=> L-Homocysteine + Succinate (R01288, EC 2.5.1.48). Catalysed by cystathionine gamma-synthase: CUC15_08280.
  L-Cysteine <=> Pyruvate. L-Cysteine + H2O <=> Hydrogen sulfide + Pyruvate + Ammonia (R00782, EC 4.4.1.1, 4.4.1.13). Catalysed by cysteine-S-conjugate beta-lyase: CUC15_08275; cysteine-S-conjugate beta-lyase: CUC15_13315; cystathionine gamma-lyase / homocysteine desulfhydrase: CUC15_07025.
  Mercaptopyruvate => 3-Mercaptolactate. 3-Mercaptolactate + NAD+ <=> Mercaptopyruvate + NADH + H+ (R03104, EC 1.1.1.27). Catalysed by L-lactate dehydrogenase: CUC15_18450.
  Mercaptopyruvate => Pyruvate. Mercaptopyruvate + Thioredoxin <=> Hydrogen sulfide + Pyruvate + Thioredoxin disulfide (R03105, EC 2.8.1.2). Catalysed by thiosulfate/3-mercaptopyruvate sulfurtransferase: CUC15_02635.
  L-Cystine => Thiocysteine. L-Cystine + H2O <=> Pyruvate + Ammonia + Thiocysteine (R02408, EC 4.4.1.1, 4.4.1.13). Catalysed by cysteine-S-conjugate beta-lyase: CUC15_08275; cysteine-S-conjugate beta-lyase: CUC15_13315; cystathionine gamma-lyase / homocysteine desulfhydrase: CUC15_07025.
  L-Serine => Dehydroalanine. L-Serine <=> Dehydroalanine + H2O (R00590, EC 4.3.1.17). Catalysed by L-serine dehydratase: sdaAB (CUC15_08975), sdaAA (CUC15_08980).
  3-Phosphonooxypyruvate <=> 3-Phospho-D-glycerate. 3-Phospho-D-glycerate + NAD+ <=> 3-Phosphonooxypyruvate + NADH + H+ (R01513, EC 1.1.1.95). Catalysed by D-3-phosphoglycerate dehydrogenase / 2-oxoglutarate reductase: CUC15_14905.
  O-Phospho-L-serine => L-Cysteine. O-Phospho-L-serine + Hydrogen sulfide <=> L-Cysteine + Orthophosphate (R07274, EC 2.5.1.47). Catalysed by cysteine synthase: cysK.
  L-Methionine S-oxide => L-Methionine. L-Methionine + Thioredoxin disulfide + H2O <=> L-Methionine S-oxide + Thioredoxin (R02025, EC 1.8.4.14). Catalysed by L-methionine (R)-S-oxide reductase: CUC15_12625.
  (2R)-3-Sulfolactate <=> 3-Sulfopyruvate. (2R)-3-Sulfolactate + NAD+ <=> 3-Sulfopyruvate + NADH + H+ (R07136, EC 1.1.1.37). Catalysed by malate dehydrogenase: mdh (CUC15_12355).

## Modules complete in this genome
  Cysteine biosynthesis, serine => cysteine (M00021)
  Cysteine biosynthesis, methionine => cysteine (M00609)
